Organism: Amborella trichopoda

Inferred computationally, by protein orthology, from the curated rice pathway; names of forms and residue numbers follow that pathway's proteins.

Steps (the source gives no order; links and order are inferred where one step's product is used by another):

1. Expression of CRL6
Outputs: CHR4
Compartment: nucleoplasm
Next: step 2

2. Expression of IAA6
Outputs: LOC18443450
Compartment: nucleoplasm
Positive regulators: CHR4

3. Expression of FSM
Outputs: FAS1
Compartment: nucleoplasm

Genes (3): CHR4, FAS1, LOC18443450

Name of the pathway: Crown root development
Plant Reactome R-ATR-9030680

Part of: Root structure development